Organism: Liparis tanakae. Proteins placed by automatic annotation (unreviewed entries).

Sub-pathway: selenocysteinyl-tRNA(Sec) from L-seryl-tRNA(Sec) (archaeal/eukaryal route)
Step 2 of 2: O-phospho-L-seryl-tRNA(Sec):L-selenocysteinyl-tRNA synthase (EC 2.9.1.2). Genes: sepsecs (EYF80_048695, A0A4Z2FK33)
  O-phospho-L-seryl-tRNA(Sec) + selenophosphate + H2O = L-selenocysteinyl-tRNA(Sec) + 2 phosphate [RHEA:25041]

Pathway: selenocysteinyl-tRNA(Sec) biosynthesis (aminoacyl-trna biosynthesis) in Liparis tanakae.
